A KEGG organism pathway
Organism: Streptomyces reticuli (Prokaryotes > Bacteria > Actinomycetota > Streptomyces)
Projected from a reference pathway through KEGG orthologs, so not all of it need apply to this organism.

[Reactions]
2,3-Dihydroxybenzoate => Enterochelin. 6 ATP + 3 2,3-Dihydroxybenzoate + 3 L-Serine <=> Enterochelin + 6 AMP + 6 Diphosphate (R07644, EC 6.3.2.14). Catalysed by enterobactin synthetase component D / holo-[acyl-carrier protein] synthase: npt (TUE45_07225).

[Other genes on the map]
TUE45_06932: hypothetical protein [K04793]

This pathway is Biosynthesis of siderophore group nonribosomal peptides - Streptomyces reticuli.
KEGG pathway srw01053
Class: Metabolism > Metabolism of terpenoids and polyketides
